A KEGG organism pathway
Organism: Sutcliffiella cohnii (Prokaryotes > Bacteria > Bacilli > Sutcliffiella)
Derived from the reference map by orthology, which does not show that the pathway is active here.
Only part of this genome's gene assignments is listed here.

## Reaction sequence 1
1) Pyruvate + Thiamin diphosphate => 2-(alpha-Hydroxyethyl)thiamine diphosphate. Pyruvate + Thiamin diphosphate <=> 2-(alpha-Hydroxyethyl)thiamine diphosphate + CO2 (R00014, EC 1.2.4.1). Catalysed by pyruvate dehydrogenase E1 component subunit alpha: BC6307_13425; pyruvate dehydrogenase E1 component subunit beta: BC6307_13420.
2) 2-(alpha-Hydroxyethyl)thiamine diphosphate + Enzyme N6-(lipoyl)lysine <=> [Dihydrolipoyllysine-residue acetyltransferase] S-acetyldihydrolipoyllysine + Thiamin diphosphate (R03270, EC 1.2.4.1). Catalysed by pyruvate dehydrogenase E1 component subunit alpha: BC6307_13425; pyruvate dehydrogenase E1 component subunit beta: BC6307_13420.
3) [Dihydrolipoyllysine-residue acetyltransferase] S-acetyldihydrolipoyllysine <=> Acetyl-CoA + Enzyme N6-(dihydrolipoyl)lysine. Acetyl-CoA + Enzyme N6-(dihydrolipoyl)lysine <=> CoA + [Dihydrolipoyllysine-residue acetyltransferase] S-acetyldihydrolipoyllysine (R02569, EC 2.3.1.12). Catalysed by pyruvate dehydrogenase E2 component (dihydrolipoyllysine-residue acetyltransferase): BC6307_13415.
Alternative to steps 1-3: Pyruvate => Acetyl-CoA. Pyruvate + CoA + NAD+ <=> Acetyl-CoA + CO2 + NADH + H+ (R00209, EC 1.2.1.104). Catalysed by pyruvate dehydrogenase E1 component subunit alpha: BC6307_13425; pyruvate dehydrogenase E1 component subunit beta: BC6307_13420; dihydrolipoyl dehydrogenase: BC6307_13410, BC6307_14570; pyruvate dehydrogenase E2 component (dihydrolipoyllysine-residue acetyltransferase): BC6307_13415. Alternatively: 2 Reduced ferredoxin + Acetyl-CoA + CO2 + 2 H+ <=> 2 Oxidized ferredoxin + Pyruvate + CoA (R01196, EC 1.2.7.11). Catalysed by 2-oxoglutarate/2-oxoacid ferredoxin oxidoreductase subunit alpha: BC6307_12235; 2-oxoglutarate/2-oxoacid ferredoxin oxidoreductase subunit beta: BC6307_12230.
4) Enzyme N6-(dihydrolipoyl)lysine <=> Enzyme N6-(lipoyl)lysine. Enzyme N6-(dihydrolipoyl)lysine + NAD+ <=> Enzyme N6-(lipoyl)lysine + NADH + H+ (R07618, EC 1.8.1.4). Catalysed by dihydrolipoyl dehydrogenase: BC6307_13410, BC6307_14570.

## Further reactions
Acetate => Acetyl-CoA. ATP + Acetate + CoA <=> AMP + Diphosphate + Acetyl-CoA (R00235, EC 6.2.1.1). Catalysed by acetyl-CoA synthetase: BC6307_17070, BC6307_20040.
Ethanol <=> Acetaldehyde. Ethanol + NAD+ <=> Acetaldehyde + NADH + H+ (R00754, EC 1.1.1.1). Catalysed by alcohol dehydrogenase, propanol-preferring: BC6307_01815, BC6307_10705.
Salicin 6-phosphate => beta-D-Glucose 6-phosphate. Salicin 6-phosphate + H2O <=> Salicyl alcohol + beta-D-Glucose 6-phosphate (R05134, EC 3.2.1.86). Catalysed by 6-phospho-beta-glucosidase: BC6307_21625.
Arbutin 6-phosphate => beta-D-Glucose 6-phosphate. Arbutin 6-phosphate + H2O <=> Hydroquinone + beta-D-Glucose 6-phosphate (R05133, EC 3.2.1.86). Catalysed by 6-phospho-beta-glucosidase: BC6307_21625.

Name of this pathway: Glycolysis / Gluconeogenesis - Sutcliffiella cohnii
KEGG pathway bcoh00010
Class: Metabolism > Carbohydrate metabolism

## Modules complete in this genome
Pyruvate oxidation, pyruvate => acetyl-CoA (M00307)
